Organism: Arabidopsis thaliana
Source: MapMan bin assignment (MapMan store resource 532)

Genes assigned to this bin (21):
- PUP7 (purine permease 7)
- PUP18 (purine permease 18)
- PUP14 (purine permease 14)
- AT1G57980 (Nucleotide-sugar transporter family protein)
- PUP15 (purine permease)
- PUP19 (purine permease 19)
- PUP6 (purine permease 6)
- PUP3 (purine permease 3)
- PUP16 (purine permease 16)
- PUP17 (purine permease 17)
- PUP5 (purine permease 5)
- PUP2 (purine permease 2)
- PUP1 (purine permease 1)
- PUP8 (purine permease 8)
- ATPUP13 (Drug/metabolite transporter superfamily protein)
- PUP10 (purine permease 10)
- PUP12 (purine permease 12)
- AT4G18220 (Drug/metabolite transporter superfamily protein)
- PUP11 (purine permease 11)
- AT4G18205 (Nucleotide-sugar transporter family protein)
- PUP4 (purine permease 4)

MapMan bin: Solute transport > carrier-mediated transport > DMT superfamily > organic cation transporter (PUP)
Identifier: 24.2.1.6
Parent bin: Solute transport > carrier-mediated transport > DMT superfamily
